A KEGG organism pathway
Organism: Vibrio syngnathi (Prokaryotes > Bacteria > other Gammaproteobacteria > Vibrio)
Projected from a reference pathway through KEGG orthologs, so not all of it need apply to this organism.

## Interactions and regulation (reference wiring, genes placed by orthology)
- K08M4_23860 [iscS] activates sseA.
- K08M4_23860 [iscS] activates tusA_1.
- tusA_1 activates tusD.
- tusD activates dsrF and tusE.
- tusE activates mnmA_1/mnmA_2 by binding.
- moaD binds moeB.
- moaD activates moaE.
- K08M4_23860 [iscS] activates moeB.
- tusB activates dsrF.
- K08M4_23860 [iscS] activates thiI.
- thiI binds thiF.
- thiS activates thiF.

## Genes
- K08M4_23860: cysteine desulfurase [K04487; EC 2.8.1.7]
- sseA (K08M4_34520): 3-mercaptopyruvate sulfurtransferase [K01011; EC 2.8.1.1, 2.8.1.2]
- tusA_1 (K08M4_00110): Sulfurtransferase TusA [K04085; EC 2.8.1.-]
- tusB (K08M4_02790): Protein TusB [K07237]
- dsrF (K08M4_02780): Intracellular sulfur oxidation protein DsrF [K07236]
- tusD (K08M4_02770): Sulfurtransferase TusD [K07235; EC 2.8.1.-]
- tusE (K08M4_15890): Sulfurtransferase TusE [K11179; EC 2.8.1.-]
- mnmA_1 (K08M4_19090): tRNA-specific 2-thiouridylase MnmA [K00566; EC 2.8.1.13]
- mnmA_2 (K08M4_19410): tRNA-specific 2-thiouridylase MnmA [K00566; EC 2.8.1.13]
- moaE (K08M4_09850): Molybdopterin synthase catalytic subunit [K03635; EC 2.8.1.12]
- moaA (K08M4_09810): Cyclic pyranopterin monophosphate synthase [K03639; EC 4.1.99.22]
- moaD (K08M4_09840): Molybdopterin synthase sulfur carrier subunit [K03636]
- moeB (K08M4_34560): Molybdopterin-synthase adenylyltransferase [K21029; EC 2.7.7.80]
- moaC (K08M4_09830): Cyclic pyranopterin monophosphate synthase accessory protein [K03637; EC 4.6.1.17]
- moaB (K08M4_09820): Molybdenum cofactor biosynthesis protein B [K03638; EC 2.7.7.75]
- thiI (K08M4_07080): tRNA sulfurtransferase [K03151; EC 2.8.1.4]
- thiS (K08M4_00360): Sulfur carrier protein ThiS [K03154]
- thiF (K08M4_00350): Sulfur carrier protein ThiS adenylyltransferase [K03148; EC 2.7.7.73]

The pathway described above: Sulfur relay system - Vibrio syngnathi
KEGG pathway vsy04122
Class: Genetic Information Processing > Folding, sorting and degradation
